One carbon pool by folate in Pigmentibacter ruber
Subsystem of 2683196.3 (emmamglass/ProbioticsAndWomensHealth), a genome-scale metabolic model of Pigmentibacter ruber. It holds 8 reactions and 7 genes.
The model file names no subsystems; reactions are grouped by the subsystem or pathway that their identifiers have in BiGG, VMH, KEGG or MetaCyc, so a group may be only a fragment of its pathway.
The model names genes by KEGG entries, such as eat:EAT1b_2867. These are probably homologs, not this organism's own genes.

- 10-Formyltetrahydrofolate + L-Methionyl-tRNA ⇌ Tetrahydrofolate + N-Formylmethionyl-tRNA + H+ in the cytosol. 10-Formyltetrahydrofolate:L-methionyl-tRNA N-formyltransferase (EC 2.1.2.9), encoded by eat:EAT1b_2867 or sbf:JCM31447_04780.
- N-Formyl-GAR + 2 H+ + Tetrahydrofolate ⇌ GAR + H2O + 5-10-Methenyltetrahydrofolate in the cytosol. N2-Formyl-N1-(5-phospho-D-ribosyl)glycinamide formyltransferase (EC 2.1.2.2), encoded by sbf:JCM31447_11590.
- H+ + 10-Formyltetrahydrofolate ⇌ 5-10-Methenyltetrahydrofolate + H2O in the cytosol. Methenyltetrahydrofolate Cyclohydrolase (EC 3.5.4.9), encoded by sbf:JCM31447_320800.
- NADPH + 5-10-Methenyltetrahydrofolate ⇌ NADP + 5-10-Methylenetetrahydrofolate in the cytosol. Methylenetetrahydrofolate Dehydrogenase (Nadp+) (EC 1.5.1.5), encoded by sbf:JCM31447_320800.
- NADH + H+ + 5-10-Methylenetetrahydrofolate ⇌ 5-Methyltetrahydrofolate + NAD in the cytosol. 5-Methyltetrahydrofolate:Nad+ Oxidoreductase (EC 1.5.1.20), encoded by ttm:Tthe_0848.
- NADPH + H+ + 5-10-Methylenetetrahydrofolate ⇌ NADP + 5-Methyltetrahydrofolate in the cytosol. 5,10-methylenetetrahydrofolate reductase (FADH)-(NADP) (EC 1.5.1.20), encoded by ttm:Tthe_0848.
- 5-Formyltetrahydrofolate + ATP → ADP + Phosphate + 5-10-Methenyltetrahydrofolate in the cytosol. 5-Formyltetrahydrofolate Cyclo-Ligase (EC 6.3.3.2), encoded by sbf:JCM31447_29540.
- H+ + 5-Formyltetrahydrofolate → H2O + 5-10-Methenyltetrahydrofolate in the cytosol. RXN-6321 (EC 2.1.2.10), encoded by sbf:JCM31447_29800.

Genes: eat:EAT1b_2867, sbf:JCM31447_04780, sbf:JCM31447_320800, sbf:JCM31447_11590, sbf:JCM31447_29540, ttm:Tthe_0848, sbf:JCM31447_29800